PNO1: predicted functional interactions
Reactome functional interaction network. Organism: Homo sapiens.

- PNO1 has a predicted functional interaction (classifier score) with AATF (0.93), BMS1 (0.95), DCAF13 (0.89), DHX37 (0.92), DNTTIP2 (0.97), EMG1 (0.95), EXOSC10 (0.93), FBL (0.94), FCF1 (0.93), HEATR1 (0.98), IMP3 (0.92), IMP4 (0.96), KRR1 (0.97), MPHOSPH10 (0.97), NAT10 (0.95), NGDN (0.94), NOC4L (0.88), NOL11 (0.89), NOL6 (0.96), NOL7 (0.92), NOP14 (0.93), NOP56 (0.97), NOP58 (0.95), NPM1 (0.89), PWP2 (0.96), RCL1 (0.93), RRP12 (0.91), RRP7A (0.89), RRP9 (0.98), SNU13 (0.89), TBL3 (0.93), UTP11 (0.95), UTP14A (0.92), UTP15 (0.97), UTP18 (0.97), UTP20 (0.96), UTP3 (0.96), UTP4 (0.97), UTP6 (0.97), WDR3 (0.98), WDR36 (0.97), WDR43 (0.91), WDR46 (0.97), WDR75 (0.93).